# Cellular respiration > tricarboxylic acid cycle > succinate dehydrogenase complex

Organism: Oryza sativa ssp. indica
Source: MapMan bin assignment (PLAZA 5.0)

Cellular respiration > tricarboxylic acid cycle > succinate dehydrogenase complex > components (11):
- OsR498G0510698400.01
- OsR498G0917327400.01
- OsR498G0102655800.01
- OsR498G0202869500.01
- OsR498G0815062200.01
- OsR498G0611545700.01
- OsR498G0713472800.01
- OsR498G0815087400.01
- OsR498G0408552500.01
- OsR498G0917282200.01
- OsR498G0714447300.01

Cellular respiration > tricarboxylic acid cycle > succinate dehydrogenase complex > assembly (3):
OsR498G0611657500.01 OsR498G0917361700.01 OsR498G1120262500.01

Identifier: 2.3.6
Parent bin: Cellular respiration > tricarboxylic acid cycle
Child terms with annotated genes: Cellular respiration > tricarboxylic acid cycle > succinate dehydrogenase complex > components (11); Cellular respiration > tricarboxylic acid cycle > succinate dehydrogenase complex > assembly (3)
